Organism: Bacteroides sp. 2_1_22
Category: Metabolite Pathway / Metabolic
Propagated by homology from SMP0002075

Description
The degradation of deoxycytidine starts with deoxycytidine being introduced into the cytosol through either a nupG or nupC symporter. Once inside, it can can be degrade through water,a hydrogen ion and a deoxycytidien deaminsa resultin in the release of a ammonium and a a deoxyuridine. The deoxyuridine is then degraded through a uracil phosphorylase resulting in the release of a deoxyribose 1-phosphate and a uracil. The degradation of thymidine starts with thymidine being introduced into the cytosol through either a nupG or nupC symporter. Thymidine is then degrades through a phosphorylase resulting in the release of a thymine and a deoxyribose 1-phosphate.

Reactions among these elements
1. Deoxycytidine + Water + Hydrogen Ion => Ammonium + Deoxyuridine; catalysed by cytidine deaminase

Compounds and other labels in the diagram
Ammonium; Deoxycytidine; Deoxyribose 1-phosphate; Deoxyuridine; Protein; Thymidine; Thymine; Uracil

Pathway: Pyrimidine Deoxyribonucleosides Degradation (SMP0500465)